Cell wall organisation > cellulose > cellulose synthase complex (CSC) > microtubule-dependent CSC insertion > microtubule-interacting protein (CC)
Amborella trichopoda, MapMan bin assignment (PLAZA 5.0)

Identifier: 21.1.1.4.1
Parent bin: Cell wall organisation > cellulose > cellulose synthase complex (CSC) > microtubule-dependent CSC insertion

Genes assigned to this bin (2):
- ATR0315G036
- ATR0584G117
